ecModel_batch_improved (Yeast-Species-GEMs, ec_Lachancea_thermotolerans_GEM): Propanoate metabolism
Organism: Lachancea thermotolerans
27 reactions and 22 genes.

- 2-oxoglutarate + gamma-aminobutyrate => L-glutamate + succinic semialdehyde in the cytoplasm. 4-aminobutyrate transaminase (EC 2.6.1.19), encoded by C5E2Z1_LACTC.
- H+ + methylglyoxal + NADPH => (S)-lactaldehyde + NADP(+) in the cytoplasm. L-lactaldehyde:NADP+ 1-oxidoreductase (EC 1.1.1.-, 1.1.1.21, 1.1.1.265, 1.1.1.283), encoded by C5DKE5_LACTC or C5DI48_LACTC or C5DCV8_LACTC or C5DNJ4_LACTC or C5DJI1_LACTC.
- acetate + ATP + CoA + 4.1708e-06 prot_C5DMS2 => acetyl-CoA + AMP + diphosphate in the cytoplasm. acetyl-CoA synthetase (No1), encoded by C5DMS2_LACTC.
- 2 acetyl-CoA => acetoacetyl-CoA + CoA in the cytoplasm. acetyl-CoA C-acetyltransferase (EC 2.3.1.9), encoded by C5DIB4_LACTC.
- acetoacetyl-CoA + CoA => 2 acetyl-CoA in the cytoplasm. acetyl-CoA C-acetyltransferase (reversible) (EC 2.3.1.9), encoded by C5DIB4_LACTC.
- acetyl-CoA + ATP + bicarbonate => ADP + H+ + malonyl-CoA + phosphate in the cytoplasm. acetyl-CoA carboxylase, reaction (EC 6.3.4.14), encoded by C5E244_LACTC and C5DBX3_LACTC.
- acetate [mitochondrion] + ATP [mitochondrion] + CoA [mitochondrion] + 4.1708e-06 prot_C5DMS2 [cytoplasm] => acetyl-CoA [mitochondrion] + AMP [mitochondrion] + diphosphate [mitochondrion]. acetyl-CoA synthetase (No1), encoded by C5DMS2_LACTC.
- 2 acetyl-CoA => acetoacetyl-CoA + CoA in the mitochondrion. acetyl-CoA C-acetyltransferase (EC 2.3.1.9), encoded by C5DIB4_LACTC.
- acetoacetyl-CoA + CoA => 2 acetyl-CoA in the mitochondrion. acetyl-CoA C-acetyltransferase (reversible) (EC 2.3.1.9), encoded by C5DIB4_LACTC.
- acetyl-CoA + ATP + bicarbonate => ADP + H+ + malonyl-CoA + phosphate in the mitochondrion. acetyl-Coa carboxylase (EC 6.3.4.14, 6.4.1.2), encoded by C5DBX3_LACTC.
- acetate [nucleus] + ATP [nucleus] + CoA [nucleus] + 4.1708e-06 prot_C5DMS2 [cytoplasm] => acetyl-CoA [nucleus] + AMP [nucleus] + diphosphate [nucleus]. acetyl-CoA synthetase nuclear (No1), encoded by C5DMS2_LACTC.
- L-glycine [mitochondrion] + NAD [mitochondrion] + THF [mitochondrion] + 3.0899e-07 prot_C5DBI9 [cytoplasm] + 3.0899e-07 prot_C5DEC3 [cytoplasm] + 3.0899e-07 prot_C5DFY8 [cytoplasm] + 3.0899e-07 prot_C5E278 [cytoplasm] => 5,10-methylenetetrahydrofolate [mitochondrion] + ammonium [mitochondrion] + CO2 [mitochondrion] + NADH [mitochondrion]. glycine cleavage system (No1), encoded by C5DFY8_LACTC and C5DEC3_LACTC and C5DBI9_LACTC and C5E278_LACTC.
- CoA [mitochondrion] + NAD [mitochondrion] + pyruvate [mitochondrion] + 3.9739e-06 prot_C5DBI9 [cytoplasm] + 3.9739e-06 prot_C5DCC4 [cytoplasm] + 3.9739e-06 prot_C5DMH5 [cytoplasm] + 3.9739e-06 prot_C5DN45 [cytoplasm] + 3.9739e-06 prot_C5E2N9 [cytoplasm] => acetyl-CoA [mitochondrion] + CO2 [mitochondrion] + NADH [mitochondrion]. pyruvate dehydrogenase (No1), encoded by C5E2N9_LACTC and C5DN45_LACTC and C5DBI9_LACTC and C5DCC4_LACTC and C5DMH5_LACTC.
- 5,10-methenyl-THF [mitochondrion] + H2O [mitochondrion] + 3.0899e-07 prot_C5DBI9 [cytoplasm] + 3.0899e-07 prot_C5DEC3 [cytoplasm] + 3.0899e-07 prot_C5DFY8 [cytoplasm] + 3.0899e-07 prot_C5E278 [cytoplasm] => 5-formyltetrahydrofolic acid [mitochondrion] + H+ [mitochondrion]. tetrahydrofolate aminomethyltransferase (No1), encoded by C5DFY8_LACTC and C5DEC3_LACTC and C5DBI9_LACTC and C5E278_LACTC.
- H+ [mitochondrion] + L-glycine [mitochondrion] + lipoamide [mitochondrion] + 4.2801e-07 prot_C5DBI9 [cytoplasm] + 4.2801e-07 prot_C5DEC3 [cytoplasm] + 4.2801e-07 prot_C5DFY8 [cytoplasm] + 4.2801e-07 prot_C5E278 [cytoplasm] => CO2 [mitochondrion] + S(8)-aminomethyldihydrolipoamide [mitochondrion]. glycine-cleavage complex (lipoamide) (No1), encoded by C5DFY8_LACTC and C5DEC3_LACTC and C5DBI9_LACTC and C5E278_LACTC.
- S(8)-aminomethyldihydrolipoamide [mitochondrion] + THF [mitochondrion] + 3.0899e-07 prot_C5DBI9 [cytoplasm] + 3.0899e-07 prot_C5DEC3 [cytoplasm] + 3.0899e-07 prot_C5DFY8 [cytoplasm] + 3.0899e-07 prot_C5E278 [cytoplasm] => 5,10-methylenetetrahydrofolate [mitochondrion] + ammonium [mitochondrion] + dihydrolipoamide [mitochondrion]. glycine-cleavage system (lipoamide) (No1), encoded by C5DFY8_LACTC and C5DEC3_LACTC and C5DBI9_LACTC and C5E278_LACTC.
- dihydrolipoamide + NAD => pmet_r_0505 in the mitochondrion. glycine-cleavage complex (lipoamide) (arm), encoded by (C5DFY8_LACTC and C5DEC3_LACTC and C5DBI9_LACTC and C5E278_LACTC) or (C5DMW4_LACTC and C5DBI9_LACTC and C5DMI7_LACTC).
- 3.0899e-07 prot_C5DBI9 [cytoplasm] + 3.0899e-07 prot_C5DEC3 [cytoplasm] + 3.0899e-07 prot_C5DFY8 [cytoplasm] + 3.0899e-07 prot_C5E278 [cytoplasm] + pmet_r_0505 [mitochondrion] => H+ [mitochondrion] + lipoamide [mitochondrion] + NADH [mitochondrion]. glycine-cleavage complex (lipoamide) (No1), encoded by C5DFY8_LACTC and C5DEC3_LACTC and C5DBI9_LACTC and C5E278_LACTC.
- 2-oxoglutarate [mitochondrion] + H+ [mitochondrion] + lipoamide [mitochondrion] + 4.2801e-07 prot_C5DBI9 [cytoplasm] + 4.2801e-07 prot_C5DMI7 [cytoplasm] + 4.2801e-07 prot_C5DMW4 [cytoplasm] => CO2 [mitochondrion] + S(8)-succinyldihydrolipoamide [mitochondrion]. oxoglutarate dehydrogenase (lipoamide) (No1), encoded by C5DMW4_LACTC and C5DBI9_LACTC and C5DMI7_LACTC.
- CoA [mitochondrion] + S(8)-succinyldihydrolipoamide [mitochondrion] + 3.0899e-07 prot_C5DBI9 [cytoplasm] + 3.0899e-07 prot_C5DMI7 [cytoplasm] + 3.0899e-07 prot_C5DMW4 [cytoplasm] => dihydrolipoamide [mitochondrion] + succinyl-CoA [mitochondrion]. oxoglutarate dehydrogenase (dihydrolipoamide S-succinyltransferase) (No1), encoded by C5DMW4_LACTC and C5DBI9_LACTC and C5DMI7_LACTC.
- ADP [mitochondrion] + phosphate [mitochondrion] + succinyl-CoA [mitochondrion] + 1.382e-06 prot_C5DLP8 [cytoplasm] + 1.382e-06 prot_C5E1Z5 [cytoplasm] => ATP [mitochondrion] + CoA [mitochondrion] + succinate [mitochondrion]. succinate-CoA ligase (ADP-forming) (No1), encoded by C5E1Z5_LACTC and C5DLP8_LACTC.
- 3.0899e-07 prot_C5DBI9 [cytoplasm] + pmet_r_0505 [mitochondrion] + 3.0899e-07 prot_C5DMI7 [cytoplasm] + 3.0899e-07 prot_C5DMW4 [cytoplasm] => H+ [mitochondrion] + lipoamide [mitochondrion] + NADH [mitochondrion]. glycine-cleavage complex (lipoamide) (No2), encoded by C5DMW4_LACTC and C5DBI9_LACTC and C5DMI7_LACTC.
- H+ [mitochondrion] + L-glycine [mitochondrion] + lipoylprotein [mitochondrion] + 3.0899e-07 prot_C5DBI9 [cytoplasm] + 3.0899e-07 prot_C5DEC3 [cytoplasm] + 3.0899e-07 prot_C5DFY8 [cytoplasm] + 3.0899e-07 prot_C5E278 [cytoplasm] => CO2 [mitochondrion] + S(8)-aminomethyldihydrolipoylprotein [mitochondrion]. glycine-cleavage complex (lipoylprotein) (No1), encoded by C5DFY8_LACTC and C5DEC3_LACTC and C5DBI9_LACTC and C5E278_LACTC.
- S(8)-aminomethyldihydrolipoylprotein [mitochondrion] + THF [mitochondrion] + 3.0899e-07 prot_C5DBI9 [cytoplasm] + 3.0899e-07 prot_C5DEC3 [cytoplasm] + 3.0899e-07 prot_C5DFY8 [cytoplasm] + 3.0899e-07 prot_C5E278 [cytoplasm] => 5,10-methylenetetrahydrofolate [mitochondrion] + ammonium [mitochondrion] + dihydrolipoylprotein [mitochondrion]. glycine-cleavage complex (lipoylprotein) (No1), encoded by C5DFY8_LACTC and C5DEC3_LACTC and C5DBI9_LACTC and C5E278_LACTC.
- dihydrolipoylprotein [mitochondrion] + NAD [mitochondrion] + 3.0899e-07 prot_C5DBI9 [cytoplasm] + 3.0899e-07 prot_C5DEC3 [cytoplasm] + 3.0899e-07 prot_C5DFY8 [cytoplasm] + 3.0899e-07 prot_C5E278 [cytoplasm] => H+ [mitochondrion] + lipoylprotein [mitochondrion] + NADH [mitochondrion]. glycine-cleavage complex (lipoylprotein) (No1), encoded by C5DFY8_LACTC and C5DEC3_LACTC and C5DBI9_LACTC and C5E278_LACTC.
- ATP [mitochondrion] + CoA [mitochondrion] + itaconate [mitochondrion] + 4.7241e-06 prot_C5DLP8 [cytoplasm] + 4.7241e-06 prot_C5E1Z5 [cytoplasm] => ADP [mitochondrion] + itaconyl-CoA [mitochondrion] + phosphate [mitochondrion]. itaconate-CoA ligase (ADP-forming) (No1), encoded by C5E1Z5_LACTC and C5DLP8_LACTC.
- ADP [mitochondrion] + itaconyl-CoA [mitochondrion] + phosphate [mitochondrion] + 1.2626e-05 prot_C5DLP8 [cytoplasm] + 1.2626e-05 prot_C5E1Z5 [cytoplasm] => ATP [mitochondrion] + CoA [mitochondrion] + itaconate [mitochondrion]. itaconate-CoA ligase (ADP-forming) (reversible) (No1), encoded by C5E1Z5_LACTC and C5DLP8_LACTC.